EMBL GEMs Demequina salsinemoris NBRC 105323: Purine and Pyrimidine Biosynthesis
Organism: Demequina salsinemoris NBRC 105323
23 reactions and 24 genes.
The model file names no subsystems; reactions are grouped by the subsystem or pathway that their identifiers have in BiGG, VMH, KEGG or MetaCyc, so a group may be only a fragment of its pathway.

1. Adenylosuccinate synthase, EC 6.3.4.4
   L-Aspartate + GTP + IMP → N6-(1,2-Dicarboxyethyl)-AMP + GDP + 2 H+ + Phosphate  (cytosol)
   Genes: WP_062205493.1

2. Adenylsuccinate lyase, EC 4.3.2.2
   N6-(1,2-Dicarboxyethyl)-AMP ⇌ AMP + Fumarate  (cytosol)
   Genes: WP_062206284.1

3. Adenylosuccinate lyase, EC 4.3.2.2
   (S)-2-[5-Amino-1-(5-phospho-D-ribosyl)imidazole-4-carboxamido]succinate ⇌ 5-Amino-1-(5-Phospho-D-ribosyl)imidazole-4-carboxamide + Fumarate  (cytosol)
   Genes: WP_062206284.1

4. Phosphoribosylaminoimidazolecarboxamide formyltransferase, EC 2.1.2.3
   10-Formyltetrahydrofolate + 5-Amino-1-(5-Phospho-D-ribosyl)imidazole-4-carboxamide ⇌ 5-Formamido-1-(5-phospho-D-ribosyl)imidazole-4-carboxamide + 5,6,7,8-Tetrahydrofolate  (cytosol)
   Genes: WP_062200863.1

5. IMP cyclohydrolase, EC 3.5.4.10
   H2O + IMP ⇌ 5-Formamido-1-(5-phospho-D-ribosyl)imidazole-4-carboxamide  (cytosol)
   Genes: WP_062200863.1

6. Phosphoribosylglycinamide formyltransferase, EC 2.1.2.2
   10-Formyltetrahydrofolate + N1-(5-Phospho-D-ribosyl)glycinamide ⇌ N2-Formyl-N1-(5-phospho-D-ribosyl)glycinamide + H+ + 5,6,7,8-Tetrahydrofolate  (cytosol)
   Genes: WP_083979697.1

7. Phosphoribosylformylglycinamidine synthase, EC 6.3.5.3
   ATP + N2-Formyl-N1-(5-phospho-D-ribosyl)glycinamide + L-Glutamine + H2O → ADP + 2-(Formamido)-N1-(5-phospho-D-ribosyl)acetamidine + L-Glutamate + H+ + Phosphate  (cytosol)
   Genes: WP_062205348.1 and WP_062205445.1

8. Phosphoribosylaminoimidazole synthase, EC 6.3.3.1
   ATP + 2-(Formamido)-N1-(5-phospho-D-ribosyl)acetamidine → ADP + 5-amino-1-(5-phospho-D-ribosyl)imidazole + 2 H+ + Phosphate  (cytosol)
   Genes: WP_062205326.1

9. Aspartate carbamoyltransferase, EC 2.1.3.2
   L-Aspartate + Carbamoyl phosphate → N-Carbamoyl-L-aspartate + H+ + Phosphate  (cytosol)
   Genes: WP_062202236.1

10. Dihydroorotase, EC 3.5.2.3
   (S)-Dihydroorotate + H2O ⇌ N-Carbamoyl-L-aspartate + H+  (cytosol)
   Genes: WP_062202237.1 or WP_062204094.1

11. CTP synthase (glutamine), EC 6.3.4.2
   ATP + L-Glutamine + H2O + UTP → ADP + CTP + L-Glutamate + 2 H+ + Phosphate  (cytosol)
   Genes: WP_083979880.1

12. Dihydoorotic acid dehydrogenase (quinone8)
   (S)-Dihydroorotate + Ubiquinone-8 → Orotate + Ubiquinol-8  (cytosol)
   Genes: WP_062202101.1 or WP_083980230.1

13. Orotate phosphoribosyltransferase, EC 2.4.2.10
   Orotidine 5'-phosphate + Diphosphate ⇌ Orotate + 5-Phospho-alpha-D-ribose 1-diphosphate  (cytosol)
   Genes: WP_062205536.1

14. Glutamine phosphoribosyldiphosphate amidotransferase, EC 2.4.2.14
   L-Glutamine + H2O + 5-Phospho-alpha-D-ribose 1-diphosphate → L-Glutamate + Diphosphate + 5-Phospho-beta-D-ribosylamine  (cytosol)
   Genes: WP_062203167.1 or WP_062205328.1

15. Phosphoribosylglycinamide synthase, EC 6.3.4.13
   ATP + Glycine + 5-Phospho-beta-D-ribosylamine ⇌ ADP + N1-(5-Phospho-D-ribosyl)glycinamide + H+ + Phosphate  (cytosol)
   Genes: WP_083980148.1

16. GAR transformylase-T, EC 2.1.2.-
   ATP + Formate + N1-(5-Phospho-D-ribosyl)glycinamide → ADP + N2-Formyl-N1-(5-phospho-D-ribosyl)glycinamide + H+ + Phosphate  (cytosol)
   Genes: WP_062205518.1

17. Dihydroorotic acid (menaquinone-8)
   (S)-Dihydroorotate + Menaquinone 8 → Menaquinol 8 + Orotate  (cytosol)
   Genes: WP_062202101.1 or WP_083980230.1

18. Dihydoorotic acid dehydrogenase  irreversible, EC 1.3.99.11
   (S)-Dihydroorotate + O2 → Hydrogen peroxide + Orotate  (cytosol)
   Genes: WP_062202309.1 or WP_083980230.1

19. IMP dehydrogenase, EC 1.1.1.205
   H2O + IMP + NAD+ → H+ + NADH + Xanthosine 5'-phosphate  (cytosol)
   Genes: WP_062200803.1

20. GMP synthase, EC 6.3.5.2
   ATP + Ammonium + Xanthosine 5'-phosphate → AMP + GMP + 2 H+ + Diphosphate  (cytosol)
   Genes: WP_062200804.1

21. GMP synthase, EC 6.3.5.2
   ATP + L-Glutamine + H2O + Xanthosine 5'-phosphate → AMP + L-Glutamate + GMP + 2 H+ + Diphosphate  (cytosol)
   Genes: WP_062200804.1 or WP_062200823.1

22. Orotidine-5'-phosphate decarboxylase, EC 4.1.1.23
   H+ + Orotidine 5'-phosphate → CO2 + UMP  (cytosol)
   Genes: WP_062202240.1

23. Phosphoribosylaminoimidazolesuccinocarboxamide synthase, EC 6.3.2.6
   5-amino-1-(5-phospho-D-ribosyl)imidazole-4-carboxylate + L-Aspartate + ATP → (S)-2-[5-Amino-1-(5-phospho-D-ribosyl)imidazole-4-carboxamido]succinate + ADP + H+ + Phosphate  (cytosol)
   Genes: WP_062205475.1

Genes: WP_062206284.1, WP_062205493.1, WP_062200863.1, WP_062202236.1, WP_083979880.1, WP_062202101.1, WP_083980230.1, WP_062202309.1, WP_062202237.1, WP_062204094.1, WP_083979697.1, WP_062205518.1, WP_062203167.1, WP_062205328.1, WP_062200804.1, WP_062200823.1, WP_062200803.1, WP_062202240.1, WP_062205536.1, WP_083980148.1, WP_062205326.1, WP_062205475.1, WP_062205348.1, WP_062205445.1